EMBL GEMs Rhizobium favelukesii LPU83: Arginine and proline metabolism
Organism: Rhizobium favelukesii LPU83
38 reactions and 39 genes.
The model file names no subsystems; reactions are grouped by the subsystem or pathway that their identifiers have in BiGG, VMH, KEGG or MetaCyc, so a group may be only a fragment of its pathway.

1. Acetylornithine deacetylase (ACODA), EC 3.5.1.16
   N2-Acetyl-L-ornithine + H2O → Acetate + Ornithine  (cytosol)
   Genes: WP_024315480.1

2. Ornithine carbamoyltransferase (OCBT), EC 2.1.3.3
   Carbamoyl phosphate + Ornithine ⇌ L-Citrulline + H+ + Phosphate  (cytosol)
   Genes: WP_024313155.1

3. Argininosuccinate synthase (ARGSS), EC 6.3.4.5
   L-Aspartate + ATP + L-Citrulline → AMP + N(omega)-(L-Arginino)succinate + H+ + Diphosphate  (cytosol)
   Genes: WP_024315286.1

4. Argininosuccinate lyase (ARGSL), EC 4.3.2.1
   N(omega)-(L-Arginino)succinate ⇌ L-Arginine + Fumarate  (cytosol)
   Genes: WP_024316202.1

5. Arginine decarboxylase (ARGDC), EC 4.1.1.19
   L-Arginine + H+ → Agmatine + CO2  (cytosol)
   Genes: WP_024317700.1

6. Agmatinase (AGMT), EC 3.5.3.11
   Agmatine + H2O → Putrescine + Urea  (cytosol)
   Genes: WP_024314750.1

7. Putrescine Transaminase (PTRCTA), EC 2.6.1.82
   2-Oxoglutarate + Putrescine → 4-Aminobutanal + L-Glutamate  (cytosol)

8. Aminobutyraldehyde dehydrogenase (ABUTD), EC 1.2.1.3
   4-Aminobutanal + H2O + Nicotinamide adenine dinucleotide → 4-Aminobutanoate + 2 H+ + Nicotinamide adenine dinucleotide - reduced  (cytosol)
   Genes: WP_024314922.1 or WP_024318191.1

9. 4-aminobutyrate transaminase (ABTA), EC 2.6.1.19
   4-Aminobutanoate + 2-Oxoglutarate → L-Glutamate + Succinic semialdehyde  (cytosol)
   Genes: WP_024313364.1

10. N-acetylglutamate synthase (ACGS), EC 2.3.1.1
   Acetyl-CoA + L-Glutamate → N-Acetyl-L-glutamate + Coenzyme A + H+  (cytosol)

11. Acetylglutamate kinase (ACGK), EC 2.7.2.8
   N-Acetyl-L-glutamate + ATP → N-Acetyl-L-glutamyl 5-phosphate + ADP  (cytosol)
   Genes: WP_024314561.1

12. N-acetyl-g-glutamyl-phosphate reductase (AGPR), EC 1.2.1.38
   N-Acetyl-L-glutamate 5-semialdehyde + Nicotinamide adenine dinucleotide phosphate + Phosphate ⇌ N-Acetyl-L-glutamyl 5-phosphate + H+ + Nicotinamide adenine dinucleotide phosphate - reduced  (cytosol)
   Genes: WP_024314751.1

13. Acetylornithine transaminase (ACOTA), EC 2.6.1.11
   N2-Acetyl-L-ornithine + 2-Oxoglutarate ⇌ N-Acetyl-L-glutamate 5-semialdehyde + L-Glutamate  (cytosol)
   Genes: WP_024313156.1

14. N-acetylornithine deacetylase (NACODA)
   N-Acetyl-L-glutamate 5-semialdehyde + H2O → Acetate + L-Glutamate 5-semialdehyde  (cytosol)
   Genes: WP_024315480.1

15. L-glutamate 5-semialdehyde dehydratase (spontaneous) (G5SADs)
   L-Glutamate 5-semialdehyde → 1-Pyrroline-5-carboxylate + H+ + H2O  (cytosol)
   Genes: none (spontaneous)

16. 1-pyrroline-5-carboxylate dehydrogenase (P5CD), EC 1.5.1.12
   1-Pyrroline-5-carboxylate + 2 H2O + Nicotinamide adenine dinucleotide → L-Glutamate + H+ + Nicotinamide adenine dinucleotide - reduced  (cytosol)
   Genes: WP_024314669.1 or WP_024316855.1

17. Glutamate 5-kinase (GLU5K), EC 2.7.2.11
   ATP + L-Glutamate → ADP + L-Glutamate 5-phosphate  (cytosol)
   Genes: WP_024313281.1

18. Glutamate-5-semialdehyde dehydrogenase (G5SD), EC 1.2.1.41
   L-Glutamate 5-phosphate + H+ + Nicotinamide adenine dinucleotide phosphate - reduced → L-Glutamate 5-semialdehyde + Nicotinamide adenine dinucleotide phosphate + Phosphate  (cytosol)
   Genes: WP_024313282.1

19. Pyrroline-5-carboxylate reductase (P5CR), EC 1.5.1.2
   1-Pyrroline-5-carboxylate + 2 H+ + Nicotinamide adenine dinucleotide phosphate - reduced → Nicotinamide adenine dinucleotide phosphate + L-Proline  (cytosol)
   Genes: WP_024313856.1 or WP_024315970.1 or WP_024318531.1

20. Proline dehydrogenase (PROD2), EC 1.5.99.8
   Flavin adenine dinucleotide oxidized + L-Proline → 1-Pyrroline-5-carboxylate + Flavin adenine dinucleotide reduced + H+  (cytosol)
   Genes: WP_024314669.1 or WP_024316855.1

21. Pyrroline-5-carboxylate reductase(nadh) (P5CRx), EC 1.5.99.8
   1-Pyrroline-5-carboxylate + 2 H+ + Nicotinamide adenine dinucleotide - reduced → Nicotinamide adenine dinucleotide + L-Proline  (cytosol)
   Genes: WP_024315970.1

22. Gamma-hydroxybutyrate dehydrogenase (NADH) (GHBDHx), EC 1.1.1.61
   H+ + Nicotinamide adenine dinucleotide - reduced + Succinic semialdehyde ⇌ Gamma-hydroxybutyrate + Nicotinamide adenine dinucleotide  (cytosol)
   Genes: WP_024318290.1

23. Succinate-semialdehyde dehydrogenase (NAD) (SSALx), EC 1.2.1.24
   H2O + Nicotinamide adenine dinucleotide + Succinic semialdehyde → 2 H+ + Nicotinamide adenine dinucleotide - reduced + Succinate  (cytosol)
   Genes: WP_024313656.1 or WP_024315587.1 or WP_024316765.1

24. Succinate-semialdehyde dehydrogenase (NADP) (SSALy), EC 1.2.1.79
   H2O + Nicotinamide adenine dinucleotide phosphate + Succinic semialdehyde → 2 H+ + Nicotinamide adenine dinucleotide phosphate - reduced + Succinate  (cytosol)
   Genes: WP_024313656.1 or WP_024315013.1 or WP_024316765.1 or WP_024318696.1

25. L Arginine pyruvate transaminase (ARUH), EC 2.6.1.84
   L-Arginine + Pyruvate ⇌ L-Alanine + 2-Oxoarginine  (cytosol)
   Genes: WP_024318413.1

26. Oxoarginine decarboxylase (OARGDC), EC 4.1.1.75
   H+ + 2-Oxoarginine → CO2 + 4-Guanidinobutanal  (cytosol)

27. 4 Guanidinobutanoate (GDBTALDH), EC 1.2.1.54
   H2O + Nicotinamide adenine dinucleotide + 4-Guanidinobutanal → 2 H+ + Nicotinamide adenine dinucleotide - reduced + 4 Guanidinobutanoate  (cytosol)
   Genes: WP_024317851.1

28. 4-Guanidinobutanoate amidinohydrolase (GUDBUTNAH), EC 3.5.3.7
   H2O + 4 Guanidinobutanoate → 4-Aminobutanoate + Urea  (cytosol)
   Genes: WP_024314204.1

29. Arginine succinyltransferase (AST), EC 2.3.1.109
   L-Arginine + Succinyl-CoA → Coenzyme A + H+ + N2-Succinyl-L-arginine  (cytosol)

30. Succinylarginine dihydrolase (SADH), EC 3.5.3.23
   2 H+ + 2 H2O + N2-Succinyl-L-arginine → CO2 + 2 Ammonium + N2-Succinyl-L-ornithine  (cytosol)
   Genes: WP_024313156.1

31. Succinylornithine transaminase (SOTA), EC 2.6.1.81
   2-Oxoglutarate + N2-Succinyl-L-ornithine → L-Glutamate + N2-Succinyl-L-glutamate 5-semialdehyde  (cytosol)
   Genes: WP_024313156.1

32. Succinylglutamic semialdehyde dehydrogenase (SGSAD), EC 1.2.1.71
   H2O + Nicotinamide adenine dinucleotide + N2-Succinyl-L-glutamate 5-semialdehyde → 2 H+ + Nicotinamide adenine dinucleotide - reduced + N2-Succinyl-L-glutamate  (cytosol)
   Genes: WP_024316855.1

33. Succinylglutamate desuccinylase (SGDS), EC 3.5.1.96
   H2O + N2-Succinyl-L-glutamate → L-Glutamate + Succinate  (cytosol)

34. Ornithine cyclodeaminase (ORNCD), EC 4.3.1.12
   Ornithine → Ammonium + L-Proline  (cytosol)
   Genes: WP_024315591.1 or WP_024317513.1 or WP_024318397.1

35. Ornithine Decarboxylase (ORNDC), EC 4.1.1.17
   H+ + Ornithine → CO2 + Putrescine  (cytosol)
   Genes: WP_024315842.1 or WP_024316362.1

36. Ornithine transaminase (ORNTA), EC 2.6.1.13
   2-Oxoglutarate + Ornithine → L-Glutamate + L-Glutamate 5-semialdehyde  (cytosol)
   Genes: WP_024313156.1 or WP_024316138.1

37. Aminopeptidase (pro-gly) (AMPTASEPG)
   H2O + L-Prolinylglycine → Glycine + L-Proline  (cytosol)
   Genes: WP_024313402.1 or WP_024313751.1 or WP_024316483.1

38. Carbamoyl-phosphate synthase (glutamine-hydrolysing) (CBPS), EC 6.3.5.5
   2 ATP + L-Glutamine + H2O + Bicarbonate → 2 ADP + Carbamoyl phosphate + L-Glutamate + 2 H+ + Phosphate  (cytosol)
   Genes: WP_024317062.1 or (WP_024317062.1 and WP_024317072.1)

Genes: WP_024313364.1, WP_024314922.1, WP_024318191.1, WP_024314561.1, WP_024315480.1, WP_024313156.1, WP_024314750.1, WP_024314751.1, WP_024313402.1, WP_024313751.1, WP_024316483.1, WP_024317700.1, WP_024316202.1, WP_024315286.1, WP_024318413.1, WP_024317062.1, WP_024317072.1, WP_024313282.1, WP_024317851.1, WP_024318290.1, WP_024313281.1, WP_024314204.1, WP_024313155.1, WP_024315591.1, WP_024317513.1, WP_024318397.1, WP_024315842.1, WP_024316362.1, WP_024316138.1, WP_024314669.1, WP_024316855.1, WP_024313856.1, WP_024315970.1, WP_024318531.1, WP_024313656.1, WP_024315587.1, WP_024316765.1, WP_024315013.1, WP_024318696.1